Taurine biosynthesis in Saimiri boliviensis boliviensis

Class: Organosulfur biosynthesis. Proteins placed by automatic annotation (unreviewed entries).

Sub-pathway: hypotaurine from L-cysteine
Step 1 of 2: cysteine dioxygenase (EC 1.13.11.20). Genes: ENSSBOG00000022855.1 (A0A2K6SXG4)
  L-cysteine + O2 = 3-sulfino-L-alanine + H(+) [RHEA:20441]
